Organism: Dinothrombium tinctorium. Proteins placed by automatic annotation (unreviewed entries).

Other members. Genes: B4U79_09744 (A0A3S3Q6A1), B4U79_12829 (A0A3S3SRF2), B4U79_00752 (A0A443QT84)

Pathway: oxidative phosphorylation (energy metabolism) in Dinothrombium tinctorium.
